Coenzyme F0 biosynthesis in Mycobacterium rhizamassiliense

Class: Cofactor biosynthesis. Proteins placed by automatic annotation (unreviewed entries).

Member: 5-amino-6-(D-ribitylamino)uracil--L-tyrosine 4-hydroxyphenyl transferase (EC 2.5.1.147); 7,8-didemethyl-8-hydroxy-5-deazariboflavin synthase (EC 4.3.1.32). Genes: MRAB57_3299 (A0A2U3NVH1)
  5-amino-6-(D-ribitylamino)uracil + L-tyrosine + S-adenosyl-L-methionine = 5-amino-5-(4-hydroxybenzyl)-6-(D-ribitylimino)-5,6-dihydrouracil + 2-iminoacetate + 5'-deoxyadenosine + L-methionine + H(+) [RHEA:55200]
  5-amino-5-(4-hydroxybenzyl)-6-(D-ribitylimino)-5,6-dihydrouracil + S-adenosyl-L-methionine = 7,8-didemethyl-8-hydroxy-5-deazariboflavin + 5'-deoxyadenosine + L-methionine + NH4(+) + H(+) [RHEA:55204]
